# Nucleotide metabolism > purines > extracellular ATP > ATP exporter (ANT1)

Organism: Petunia axillaris
Source: MapMan bin assignment (PLAZA 5.0)

Genes assigned to this bin (1):
- Peaxi162Scf00327g00911

Identifier: 6.1.6.1
Parent bin: Nucleotide metabolism > purines > extracellular ATP
